Pyruvate oxidation in Neorhizobium galegae bv. orientalis HAMBI 540

Genome GCF_000731315.1 (Alphaproteobacteria); 5 of 10 orthologous groups present.

- AcoB, Pyruvate/2-oxoglutarate/acetoin dehydrogenase complex, dehydrogenase (E1) component, beta subunit (COG0022; EC 1.2.4.1): RG540_RS07880 (WP_038586386.1, 473 aa), RG540_RS14265 (WP_038589087.1, 337 aa)
- AceF, Pyruvate/2-oxoglutarate dehydrogenase complex, dihydrolipoamide acyltransferase (E2) component (COG0508; EC 2.3.1.12): RG540_RS07885 (WP_038586388.1, 453 aa), RG540_RS14260 (WP_038589085.1, 433 aa), RG540_RS18155 (WP_038590804.1, 418 aa)
- PorG, Pyruvate:ferredoxin oxidoreductase or related 2-oxoacid:ferredoxin oxidoreductase, gamma subunit (COG1014; EC 1.2.7.1): RG540_RS16770 (WP_038590232.1, 1158 aa), RG540_RS19250 (WP_051909527.1, 515 aa)
- AcoA, TPP-dependent pyruvate or acetoin dehydrogenase subunit alpha (COG1071; EC 1.2.4.1): RG540_RS07875 (WP_038586383.1, 356 aa), RG540_RS14270 (WP_037076923.1, 410 aa)
- AceE, Pyruvate dehydrogenase complex, dehydrogenase (E1) component (COG2609; EC 1.2.4.1): RG540_RS26395 (WP_041364917.1, 795 aa)
Not found in this genome: PorA (COG0674), PorB (COG1013), PorD (COG1144), PflD (COG1882), PDC1 (COG3961)
